Organism: Novosphingobium ginsenosidimutans. Proteins placed by automatic annotation (unreviewed entries).

Sub-pathway: L-leucine from 3-methyl-2-oxobutanoate
Step 1 of 4: 2-isopropylmalate synthase (EC 2.3.3.13). Genes: leuA (FRF71_14400, A0A5B8S7U5)
  3-methyl-2-oxobutanoate + acetyl-CoA + H2O = (2S)-2-isopropylmalate + CoA + H(+) [RHEA:21524]
Step 2 of 4: 3-isopropylmalate dehydratase (EC 4.2.1.33). Genes: leuD (FRF71_09825, A0A5B8S4B9), leuC (FRF71_09835, A0A5B8S5N3), leuD (FRF71_10765, A0A5B8S7Z2)
  (2R,3S)-3-isopropylmalate = (2S)-2-isopropylmalate [RHEA:32287]
Step 3 of 4: 3-isopropylmalate dehydrogenase (EC 1.1.1.85). Genes: leuB (FRF71_01020, A0A5B8S171)
  (2R,3S)-3-isopropylmalate + NAD(+) = 4-methyl-2-oxopentanoate + CO2 + NADH [RHEA:32271]
Step 4 of 4: branched-chain-amino-acid transaminase (EC 2.6.1.42). Genes: FRF71_01050 (A0A5B8S110)
  L-leucine + 2-oxoglutarate = 4-methyl-2-oxopentanoate + L-glutamate [RHEA:18321]
  L-isoleucine + 2-oxoglutarate = (S)-3-methyl-2-oxopentanoate + L-glutamate [RHEA:24801]
  L-valine + 2-oxoglutarate = 3-methyl-2-oxobutanoate + L-glutamate [RHEA:24813]

Pathway: L-leucine biosynthesis (amino-acid biosynthesis) in Novosphingobium ginsenosidimutans.
